L-lysine biosynthesis via DAP pathway in Vibrio marinisediminis

Class: Amino-acid biosynthesis. Proteins placed by automatic annotation (unreviewed entries).

Sub-pathway: (S)-tetrahydrodipicolinate from L-aspartate
Step 1 of 4: aspartate kinase (EC 2.7.2.4). Genes: lysC (H2O73_07035, A0A7W2FPV8), H2O73_17950 (A0A7W2IV50)
  L-aspartate + ATP = 4-phospho-L-aspartate + ADP [RHEA:23776]
Step 1 of 4: aspartate kinase (EC 2.7.2.4); homoserine dehydrogenase (EC 1.1.1.3). Genes: H2O73_10510 (A0A7W2FR66), thrA (H2O73_16165, A0A7W2IUZ2)
  L-aspartate + ATP = 4-phospho-L-aspartate + ADP [RHEA:23776]
  L-homoserine + NAD(+) = L-aspartate 4-semialdehyde + NADH + H(+) [RHEA:15757]
  L-homoserine + NADP(+) = L-aspartate 4-semialdehyde + NADPH + H(+) [RHEA:15761]
Step 2 of 4: aspartate-semialdehyde dehydrogenase (EC 1.2.1.11). Genes: asd (H2O73_06370, A0A7W2FPM7), asd (H2O73_15325, A0A7W2IUT8)
  L-aspartate 4-semialdehyde + phosphate + NADP(+) = 4-phospho-L-aspartate + NADPH + H(+) [RHEA:24284]
Step 3 of 4: 4-hydroxy-tetrahydrodipicolinate synthase (EC 4.3.3.7). Genes: dapA (H2O73_06650, A0A7W2IT44)
  L-aspartate 4-semialdehyde + pyruvate = (2S,4S)-4-hydroxy-2,3,4,5-tetrahydrodipicolinate + H2O + H(+) [RHEA:34171]
Step 4 of 4: 4-hydroxy-tetrahydrodipicolinate reductase (EC 1.17.1.8). Genes: dapB (H2O73_07960, A0A7W2FQ79)
  (S)-2,3,4,5-tetrahydrodipicolinate + NADP(+) + H2O = (2S,4S)-4-hydroxy-2,3,4,5-tetrahydrodipicolinate + NADPH + H(+) [RHEA:35331]
  (S)-2,3,4,5-tetrahydrodipicolinate + NAD(+) + H2O = (2S,4S)-4-hydroxy-2,3,4,5-tetrahydrodipicolinate + NADH + H(+) [RHEA:35323]

Sub-pathway: LL-2,6-diaminopimelate from (S)-tetrahydrodipicolinate (succinylase route)
Step 1 of 3: 2,3,4,5-tetrahydropyridine-2,6-dicarboxylate N-succinyltransferase (EC 2.3.1.117). Genes: dapD (H2O73_08220, A0A7W2ITL3)
  (S)-2,3,4,5-tetrahydrodipicolinate + succinyl-CoA + H2O = (S)-2-succinylamino-6-oxoheptanedioate + CoA [RHEA:17325]
Step 3 of 3: succinyl-diaminopimelate desuccinylase (EC 3.5.1.18). Genes: dapE (H2O73_15065, A0A7W2FSZ1)
  N-succinyl-(2S,6S)-2,6-diaminopimelate + H2O = (2S,6S)-2,6-diaminopimelate + succinate [RHEA:22608]

Sub-pathway: DL-2,6-diaminopimelate from LL-2,6-diaminopimelate
Step 1 of 1: diaminopimelate epimerase (EC 5.1.1.7). Genes: dapF (H2O73_18945, A0A7W2IVJ1)
  (2S,6S)-2,6-diaminopimelate = meso-2,6-diaminopimelate [RHEA:15393]

Sub-pathway: L-lysine from DL-2,6-diaminopimelate
Step 1 of 1: diaminopimelate decarboxylase (EC 4.1.1.20). Genes: lysA (H2O73_18940, A0A7W2IVW1)
  meso-2,6-diaminopimelate + H(+) = L-lysine + CO2 [RHEA:15101]
